Purine nucleoside salvage in Tupaia belangeri chinensis

Class: Purine metabolism. Proteins placed by automatic annotation (unreviewed entries).

Member: purine-nucleoside phosphorylase (EC 2.4.2.1). Genes: TREES_T100011132 (L8YE89)
  guanosine + phosphate = alpha-D-ribose 1-phosphate + guanine [RHEA:13233]
  inosine + phosphate = alpha-D-ribose 1-phosphate + hypoxanthine [RHEA:27646]
  2'-deoxyinosine + phosphate = 2-deoxy-alpha-D-ribose 1-phosphate + hypoxanthine [RHEA:27750]
  2'-deoxyguanosine + phosphate = 2-deoxy-alpha-D-ribose 1-phosphate + guanine [RHEA:27738]
